IMP biosynthesis via de novo pathway in Bacillus methanolicus PB1

Class: Purine metabolism. Proteins placed by automatic annotation (unreviewed entries).

Sub-pathway: IMP from 5-formamido-1-(5-phospho-D-ribosyl)imidazole-4-carboxamide
Step 1 of 1: IMP cyclohydrolase (EC 3.5.4.10); phosphoribosylaminoimidazolecarboxamide formyltransferase (EC 2.1.2.3). Genes: purH (PB1_05587, I3DZZ1)
  IMP + H2O = 5-formamido-1-(5-phospho-D-ribosyl)imidazole-4-carboxamide [RHEA:18445]
  (6R)-10-formyltetrahydrofolate + 5-amino-1-(5-phospho-beta-D-ribosyl)imidazole-4-carboxamide = 5-formamido-1-(5-phospho-D-ribosyl)imidazole-4-carboxamide + (6S)-5,6,7,8-tetrahydrofolate [RHEA:22192]

Sub-pathway: N(1)-(5-phospho-D-ribosyl)glycinamide from 5-phospho-alpha-D-ribose 1-diphosphate
Step 1 of 2: amidophosphoribosyltransferase (EC 2.4.2.14). Genes: purF (PB1_05602, I3DZZ4)
  5-phospho-beta-D-ribosylamine + L-glutamate + diphosphate = 5-phospho-alpha-D-ribose 1-diphosphate + L-glutamine + H2O [RHEA:14905]
Step 2 of 2: phosphoribosylamine--glycine ligase (EC 6.3.4.13). Genes: purD (PB1_05582, I3DZZ0)
  5-phospho-beta-D-ribosylamine + glycine + ATP = N(1)-(5-phospho-beta-D-ribosyl)glycinamide + ADP + phosphate + H(+) [RHEA:17453]

Sub-pathway: N(2)-formyl-N(1)-(5-phospho-D-ribosyl)glycinamide from N(1)-(5-phospho-D-ribosyl)glycinamide (10-formyl THF route)
Step 1 of 1: phosphoribosylglycinamide formyltransferase 1 (EC 2.1.2.2). Genes: purN (PB1_05592, I3DZZ2)
  N(1)-(5-phospho-beta-D-ribosyl)glycinamide + (6R)-10-formyltetrahydrofolate = N(2)-formyl-N(1)-(5-phospho-beta-D-ribosyl)glycinamide + (6S)-5,6,7,8-tetrahydrofolate + H(+) [RHEA:15053]

Sub-pathway: 5-amino-1-(5-phospho-D-ribosyl)imidazole from N(2)-formyl-N(1)-(5-phospho-D-ribosyl)glycinamide
Step 1 of 2: phosphoribosylformylglycinamidine synthase (EC 6.3.5.3). Genes: purL (PB1_05607, I3DZZ5), purS (PB1_05617, I3DZZ7)
  N(2)-formyl-N(1)-(5-phospho-beta-D-ribosyl)glycinamide + L-glutamine + ATP + H2O = 2-formamido-N(1)-(5-O-phospho-beta-D-ribosyl)acetamidine + L-glutamate + ADP + phosphate + H(+) [RHEA:17129]
Step 1 of 2: phosphoribosylformylglycinamidine synthase (EC 6.3.5.3); glutaminase (EC 3.5.1.2). Genes: purQ (PB1_05612, I3DZZ6)
  N(2)-formyl-N(1)-(5-phospho-beta-D-ribosyl)glycinamide + L-glutamine + ATP + H2O = 2-formamido-N(1)-(5-O-phospho-beta-D-ribosyl)acetamidine + L-glutamate + ADP + phosphate + H(+) [RHEA:17129]
  L-glutamine + H2O = L-glutamate + NH4(+) [RHEA:15889]
Step 2 of 2: phosphoribosylformylglycinamidine cyclo-ligase (EC 6.3.3.1). Genes: purM (PB1_05597, I3DZZ3)
  2-formamido-N(1)-(5-O-phospho-beta-D-ribosyl)acetamidine + ATP = 5-amino-1-(5-phospho-beta-D-ribosyl)imidazole + ADP + phosphate + H(+) [RHEA:23032]

Sub-pathway: 5-amino-1-(5-phospho-D-ribosyl)imidazole-4-carboxylate from 5-amino-1-(5-phospho-D-ribosyl)imidazole (N5-CAIR route)
Step 1 of 2: 5-(carboxyamino)imidazole ribonucleotide synthase (EC 6.3.4.18). Genes: purK (PB1_05632, I3E000)
  5-amino-1-(5-phospho-beta-D-ribosyl)imidazole + hydrogencarbonate + ATP = 5-carboxyamino-1-(5-phospho-D-ribosyl)imidazole + ADP + phosphate + 2 H(+) [RHEA:19317]
Step 2 of 2: 5-(carboxyamino)imidazole ribonucleotide mutase (EC 5.4.99.18). Genes: purE (PB1_05637, I3E001)
  5-carboxyamino-1-(5-phospho-D-ribosyl)imidazole + H(+) = 5-amino-1-(5-phospho-D-ribosyl)imidazole-4-carboxylate [RHEA:13193]

Sub-pathway: 5-amino-1-(5-phospho-D-ribosyl)imidazole-4-carboxamide from 5-amino-1-(5-phospho-D-ribosyl)imidazole-4-carboxylate
Step 1 of 2: phosphoribosylaminoimidazolesuccinocarboxamide synthase (EC 6.3.2.6). Genes: purC (PB1_05622, I3DZZ8)
  5-amino-1-(5-phospho-D-ribosyl)imidazole-4-carboxylate + L-aspartate + ATP = (2S)-2-[5-amino-1-(5-phospho-beta-D-ribosyl)imidazole-4-carboxamido]succinate + ADP + phosphate + 2 H(+) [RHEA:22628]
Step 2 of 2: adenylosuccinate lyase (EC 4.3.2.2). Genes: PB1_05627 (I3DZZ9)
  (2S)-2-[5-amino-1-(5-phospho-beta-D-ribosyl)imidazole-4-carboxamido]succinate = 5-amino-1-(5-phospho-beta-D-ribosyl)imidazole-4-carboxamide + fumarate [RHEA:23920]
  N(6)-(1,2-dicarboxyethyl)-AMP = fumarate + AMP [RHEA:16853]
